CYBA: predicted functional interactions
Reactome functional interaction network. Organism: Homo sapiens.

- CYBA has a predicted functional interaction (classifier score) with FPR2 (0.89), RFK (0.91), TNFRSF1A (0.92).